Glycine, serine, alanine, and threonine metabolism in Legionella waltersii ATCC 51914
Subsystem of EMBL GEMs Legionella waltersii ATCC 51914, a genome-scale metabolic model of Legionella waltersii ATCC 51914. It holds 3 reactions and 2 genes.
The model file names no subsystems; reactions are grouped by the subsystem or pathway that their identifiers have in BiGG, VMH, KEGG or MetaCyc, so a group may be only a fragment of its pathway.

- L-2-Amino-3-oxobutanoate + CoA => Acetyl-CoA + Glycine in the cytosol. Glycine C acetyltransferase  irreversible (EC 2.3.1.37), encoded by WP_058481435.1.
- L-Allo-threonine => Acetaldehyde + Glycine in the cytosol. L-allo-Threonine Aldolase (EC 4.1.2.5), encoded by WP_058481452.1.
- L-Threonine => Acetaldehyde + Glycine in the cytosol. Threonine aldolase (EC 4.1.2.5), encoded by WP_058481452.1.

Genes: WP_058481435.1, WP_058481452.1